Organism: Leptothermofonsia sichuanensis E412, genome GCF_019891175.1 (Cyanobacteriota); 12 of 14 orthologous groups of one pathway present.

- GlnS, Glutamyl-tRNA synthetase (COG0008; EC 6.1.1.17): J5X98_RS22440 (WP_223047289.1, 483 aa)
  tRNA(Glu) + L-glutamate + ATP = L-glutamyl-tRNA(Glu) + AMP + diphosphate
- HemA, Glutamyl-tRNA reductase (COG0373; EC 1.2.1.70): J5X98_RS22310 (WP_223047266.1, 430 aa)
  (S)-4-amino-5-oxopentanoate + tRNA(Glu) + NADP(+) = L-glutamyl-tRNA(Glu) + NADPH + H(+)
- HemL, Glutamate-1-semialdehyde aminotransferase (COG0001; EC 5.4.3.8): J5X98_RS24985 (WP_223047713.1, 432 aa)
  (S)-4-amino-5-oxopentanoate = 5-aminolevulinate
- HemB, Delta-aminolevulinic acid dehydratase (porphobilinogen synthase) (COG0113; EC 4.2.1.24): J5X98_RS00495 (WP_223048272.1, 327 aa), J5X98_RS18090 (WP_223046584.1, 356 aa)
  2 5-aminolevulinate = porphobilinogen + 2 H2O + H(+)
- HemC, Porphobilinogen deaminase (COG0181; EC 2.5.1.61): J5X98_RS22820 (WP_223047351.1, 326 aa)
  4 porphobilinogen + H2O = hydroxymethylbilane + 4 NH4(+)
- HemE, Uroporphyrinogen-III decarboxylase (COG0407; EC 4.1.1.37): J5X98_RS18190 (WP_223046597.1, 354 aa)
  uroporphyrinogen III + 4 H(+) = coproporphyrinogen III + 4 CO2
- HemF, Coproporphyrinogen III oxidase, oxygen-dependent (COG0408; EC 1.3.3.3): J5X98_RS00975 (WP_223048360.1, 347 aa)
  coproporphyrinogen III + O2 + 2 H(+) = protoporphyrinogen IX + 2 CO2 + 2 H2O
- HemN, Coproporphyrinogen III oxidase, SAM-dependent (COG0635; EC 1.3.98.3): J5X98_RS08400 (WP_223049592.1, 469 aa), J5X98_RS21600 (WP_223047147.1, 456 aa)
  coproporphyrinogen III + 2 S-adenosyl-L-methionine = protoporphyrinogen IX + 2 5'-deoxyadenosine + 2 L-methionine + 2 CO2
- FldA, Protoporphyrinogen IX dehydrogenase (menaquionone) (COG0716; EC 1.3.5.3): J5X98_RS02980 (WP_223048687.1, 171 aa), J5X98_RS18130 (WP_223046588.1, 171 aa)
  protoporphyrinogen IX + 3 a quinone = protoporphyrin IX + 3 a quinol
- HemY, Protoporphyrinogen IX oxidase (COG1232; EC 1.3.3.4): J5X98_RS06845 (WP_223049329.1, 437 aa), J5X98_RS22185 (WP_223047243.1, 529 aa)
  protoporphyrinogen IX + 3 O2 = protoporphyrin IX + 3 H2O2
- HemJ, Protoporphyrinogen oxidase HemJ (COG1981; EC 1.3.99.-): J5X98_RS06415 (WP_223049260.1, 193 aa)
- HemH, Protoheme ferro-lyase (ferrochelatase) (COG0276; EC 4.99.1.1): J5X98_RS08455 (WP_223049603.1, 387 aa), J5X98_RS08845 (WP_225938390.1, 382 aa)
Not found in this genome: HemD (COG1587), CysG2 (COG1648)

Pathway or system: Heme biosynthesis.
